7,8-dihydroneopterin triphosphate biosynthesis in Manacus vitellinus

Class: Cofactor biosynthesis. Proteins placed by automatic annotation (unreviewed entries).

Sub-pathway: 7,8-dihydroneopterin triphosphate from GTP
Step 1 of 1: GTP cyclohydrolase I (EC 3.5.4.16). Genes: N305_07349 (A0A093PMN3)
  GTP + H2O = 7,8-dihydroneopterin 3'-triphosphate + formate + H(+) [RHEA:17473]
